Carbohydrate metabolism > starch metabolism > biosynthesis > ISA1-ISA2 isoamylase-type starch debranching complex
Lactuca sativa, MapMan bin assignment (PLAZA 5.0)

Identifier: 3.2.2.6
Parent bin: Carbohydrate metabolism > starch metabolism > biosynthesis
Child terms with annotated genes: Carbohydrate metabolism > starch metabolism > biosynthesis > ISA1-ISA2 isoamylase-type starch debranching complex > component ISA1 (1); Carbohydrate metabolism > starch metabolism > biosynthesis > ISA1-ISA2 isoamylase-type starch debranching complex > component ISA2 (1)

Carbohydrate metabolism > starch metabolism > biosynthesis > ISA1-ISA2 isoamylase-type starch debranching complex > component ISA1 (1):
- Lsat_1_v5_gn_8_70320

Carbohydrate metabolism > starch metabolism > biosynthesis > ISA1-ISA2 isoamylase-type starch debranching complex > component ISA2 (1):
Lsat_1_v5_gn_9_4440
